XMP biosynthesis via de novo pathway in Komagataeibacter diospyri

Class: Purine metabolism. Proteins placed by automatic annotation (unreviewed entries).

Sub-pathway: XMP from IMP
Step 1 of 1: IMP dehydrogenase (EC 1.1.1.205). Genes: guaB (MSKU9_1025, A0A4P5NRU9)
  IMP + NAD(+) + H2O = XMP + NADH + H(+) [RHEA:11708]
